Protein modification > phosphorylation > TKL protein kinase superfamily > receptor-like protein kinase (RLCK-VI)
Davidia involucrata, MapMan bin assignment (PLAZA 5.0)

Identifier: 18.4.1.36
Parent bin: Protein modification > phosphorylation > TKL protein kinase superfamily

Genes assigned to this bin (6):
Dinv11273 Dinv14697 Dinv13590 Dinv38345 Dinv27267 Dinv22919
